EMBL GEMs Chitinophaga eiseniae DSM 22224: Methylglyoxal Metabolism
Organism: Chitinophaga eiseniae DSM 22224
5 reactions and 7 genes.
The model file names no subsystems; reactions are grouped by the subsystem or pathway that their identifiers have in BiGG, VMH, KEGG or MetaCyc, so a group may be only a fragment of its pathway.

reaction | equation | compartment | EC | gene rule | PMID
MGSA: Methylglyoxal synthase | Dihydroxyacetone phosphate => Methylglyoxal + Phosphate | cytosol | 4.2.3.3 | WP_078669390.1 or WP_078670336.1 (can also be spontaneous) | -
ALR2: Aldose reductase (methylglyoxal) | H+ + Methylglyoxal + NADPH => Acetol + NADP+ | cytosol | 1.1.1.- | WP_078670657.1 | -
LALDO3: L-Lactaldehyde:NADP+ 1-oxidoreductase | H+ + Methylglyoxal + NADPH => L-Lactaldehyde + NADP+ | cytosol | 1.2.1.49 | WP_078668406.1 | -
LGTHL: Lactoylglutathione lyase | Reduced glutathione + Methylglyoxal => (R)-S-Lactoylglutathione | cytosol | 4.4.1.5 | WP_078669949.1 | -
GLYOX: Hydroxyacylglutathione hydrolase | H2O + (R)-S-Lactoylglutathione => Reduced glutathione + H+ + D-Lactate | cytosol | 3.1.2.6 | WP_078669890.1 or WP_078673109.1 | -